Wybutosine-tRNA(Phe) biosynthesis in Pardalotus punctatus

Class: tRNA modification. Proteins placed by automatic annotation (unreviewed entries).

Member: tRNA(Phe) 7-[(3-amino-3-carboxypropyl)-4-demethylwyosine(37)-N(4)]-methyltransferase (EC 2.1.1.282). Genes: Tyw3 (PARPUN_R14120, A0A7L3I2Z7)
  4-demethyl-7-[(3S)-3-amino-3-carboxypropyl]wyosine(37) in tRNA(Phe) + S-adenosyl-L-methionine = 7-[(3S)-3-amino-3-carboxypropyl]wyosine(37) in tRNA(Phe) + S-adenosyl-L-homocysteine + H(+) [RHEA:36635]
Member: tRNA(Phe) [7-(3-amino-3-carboxypropyl)wyosine(37)-O]-methyltransferase (EC 2.1.1.290); tRNA(Phe) {7-[3-amino-3-(methoxycarbonyl)propyl]wyosine(37)-N}-methoxycarbonyltransferase (EC 2.3.1.231). Genes: Lcmt2 (PARPUN_R10948, A0A7L3HY36)
  7-[(3S)-3-amino-3-carboxypropyl]wyosine(37) in tRNA(Phe) + S-adenosyl-L-methionine = 7-[(3S)-(3-amino-3-methoxycarbonyl)propyl]wyosine(37) in tRNA(Phe) + S-adenosyl-L-homocysteine [RHEA:36903]
  7-[(3S)-(3-amino-3-methoxycarbonyl)propyl]wyosine(37) in tRNA(Phe) + S-adenosyl-L-methionine + CO2 = wybutosine(37) in tRNA(Phe) + S-adenosyl-L-homocysteine + 2 H(+) [RHEA:37119]
